Mycolic acid biosynthesis - Sagittula stellata
KEGG pathway sstl00074
Organism: Sagittula stellata (Prokaryotes > Bacteria > Alphaproteobacteria > Sagittula)
Derived from the reference map by orthology, which does not show that the pathway is active here.
Only part of this genome's gene assignments is listed here.
Class: Metabolism > Lipid metabolism

## Reactions
* Malonyl-CoA + Acyl-carrier protein => Malonyl-[acyl-carrier protein]. Malonyl-CoA + Acyl-carrier protein <=> CoA + Malonyl-[acyl-carrier protein] (R01626, EC 2.3.1.39). Catalysed by [acyl-carrier-protein] S-malonyltransferase: fabD (ABFK29_14320).
* Apo-[acyl-carrier protein] => Acyl-carrier protein. CoA + Apo-[acyl-carrier protein] <=> Adenosine 3',5'-bisphosphate + Acyl-carrier protein (R01625, EC 2.7.8.7). Catalysed by holo-[acyl-carrier protein] synthase: acpS (ABFK29_05460).
